Propanoate metabolism - Luteolibacter sp. LG18
KEGG pathway lui00640
Organism: Luteolibacter sp. LG18 (Prokaryotes > Bacteria > Verrucomicrobiota > Luteolibacter)
Derived from the reference map by orthology, which does not show that the pathway is active here.
Class: Metabolism > Carbohydrate metabolism

## Reactions
- Propenoyl-CoA <=> 3-Hydroxypropionyl-CoA. 3-Hydroxypropionyl-CoA <=> Propenoyl-CoA + H2O (R03045, EC 4.2.1.17). Catalysed by 3-hydroxyacyl-CoA dehydrogenase / enoyl-CoA hydratase / 3-hydroxybutyryl-CoA epimerase: fadJ (llg_21550).
- Oxaloacetate + Propanoyl-CoA <=> 2-Methylcitrate. 2-Methylcitrate + CoA <=> Propanoyl-CoA + Oxaloacetate + H2O (R00931, EC 2.3.3.5). Catalysed by 2-methylcitrate synthase: citZ (llg_11550).
- (Z)-But-2-ene-1,2,3-tricarboxylate <=> (2S,3R)-3-Hydroxybutane-1,2,3-tricarboxylate. (2S,3R)-3-Hydroxybutane-1,2,3-tricarboxylate <=> (Z)-But-2-ene-1,2,3-tricarboxylate + H2O (R04425, EC 4.2.1.99). Catalysed by aconitate hydratase A / 2-methylisocitrate dehydratase: rpfA (llg_00900).
- Propanoyl-CoA <=> Propionyladenylate. Propionyladenylate + CoA <=> AMP + Propanoyl-CoA (R00926, EC 6.2.1.1). Catalysed by acetyl-CoA synthetase: acsA (llg_08860).
- Propionyladenylate <=> Propanoate. ATP + Propanoate <=> Diphosphate + Propionyladenylate (R01354, EC 6.2.1.1). Catalysed by acetyl-CoA synthetase: acsA.
- Propanoyl phosphate <=> Propanoyl-CoA. Propanoyl-CoA + Orthophosphate <=> Propanoyl phosphate + CoA (R00921, EC 2.3.1.8). Catalysed by phosphate acetyltransferase: llg_21090; putative phosphotransacetylase: llg_38490.
- Enzyme N6-(dihydrolipoyl)lysine => Enzyme N6-(lipoyl)lysine. Enzyme N6-(dihydrolipoyl)lysine + NAD+ <=> Enzyme N6-(lipoyl)lysine + NADH + H+ (R07618, EC 1.8.1.4). Catalysed by dihydrolipoyl dehydrogenase: lpd (llg_12580).
- Propanoate <=> Propanoyl phosphate. ATP + Propanoate <=> ADP + Propanoyl phosphate (R01353, EC 2.7.2.1). Catalysed by acetate kinase: ackA (llg_38460).
- Acetyl-CoA => Malonyl-CoA. ATP + Acetyl-CoA + HCO3- <=> ADP + Orthophosphate + Malonyl-CoA (R00742, EC 6.4.1.2). Catalysed by acetyl-CoA carboxylase, biotin carboxylase subunit: llg_07830; acetyl-CoA carboxylase carboxyl transferase subunit beta: accD (llg_09740); acetyl-CoA carboxylase biotin carboxyl carrier protein: llg_07840.
- Succinate <=> Succinyl-CoA. ATP + Succinate + CoA <=> ADP + Orthophosphate + Succinyl-CoA (R00405, EC 6.2.1.5). Catalysed by succinyl-CoA synthetase alpha subunit: sucD (llg_18430); succinyl-CoA synthetase beta subunit: sucC (llg_18420).
- 2-Hydroxybutanoic acid <=> 2-Oxobutanoate. 2-Hydroxybutanoic acid + NAD+ <=> 2-Oxobutanoate + NADH + H+ (R01000, EC 1.1.1.27). Catalysed by L-lactate dehydrogenase: ldh (llg_08120).

## Other genes on the map
- accA (llg_03920): acetyl-coenzyme
